Exchange and demand reactions in Thalassospira australica NP3b2
Subsystem of EMBL GEMs Thalassospira australica NP3b2, a genome-scale metabolic model of Thalassospira australica NP3b2. It holds 172 reactions.

Boundary reactions, extracellular space, both ways: D-Glucose; H2O; 2',3'-Cyclic AMP; 2',3'-Cyclic CMP; 2',3'-Cyclic GMP; 2',3'-Cyclic UMP; 2-Dehydro-D-gluconate; H+; 2-Phosphoglycolate; L-Leucine; 3'-AMP; 3'-cmp; 3'-GMP; 3 Hydroxyphenylacetic acid; L-alanine-D-glutamate-meso-2,6-diaminoheptanedioate; 3'-UMP; 4-Hydroxybenzaldehyde; 4-Hydroxybenzoate; L-Alanine; 4-Hydroxy-L-threonine; Chloride; L-Arabinose; Acetoacetate; Acetaldehyde; Acetate; Choline; Phosphate; Ammonium; Agmatine; L-Cysteine; D-Alanine; Glycine; L-Serine; L-Threonine; L-Arginine; Cys-Gly; Maltose; D Arabinose; Fe3+; L-Lysine; Ornithine; L-Aspartate; Arsenite; Arsenate; Potassium; L-Proline; Methanol; Butanesulfonate; Butyrate (n-C4:0); Benzaldehyde; Benzoate; Calcium; Choline sulfate; Citrate; Magnesium; Mn2+; Co2+; Zinc; Succinate; Formate; Oxalate; CO2; Cu2+; Cu+; O2; L-Glutamate; Diacetyl; Decanoate (n-C10:0); Dodecanoate (n-C12:0); Dihydroxyacetone; D-Lactate; D-Serine; 1-deoxy-D-xylulose; Hexadecanoate (n-C16:0); Hexadecenoate (n-C16:1); Octadecanoate (n-C18:0); Octadecenoate (n-C18:1); Tetradecanoate (n-C14:0); Ethanolamine; Ethanol; H2; Fe2+; Enterochelin; Folate; D-Fructose; Sn-Glycero-3-phosphocholine; Sn-Glycero-3-phospho-1-inositol; Glycerophosphoserine; Beta D-Galactose; D-Galactonate; D-Galactarate; Galactitol; Reduced glutathione; D-Gluconate; D-Glucuronate; Glycerol 3-phosphate; Glycine betaine; Glycerol 2-phosphate; Glycolate; Glycerol; 4-Amino-4-deoxy-L-arabinose modified core oligosaccharide lipid A (G. metallireducens, variant 1); 4-Amino-4-deoxy-L-arabinose modified core oligosaccharide lipid A (G. metallireducens, variant 2); Guanosine; Guanine; L-gulonate; Hydrogen sulfide; 3-hydroxycinnamic acid; Hexanesulfonate; L-Histidine; 4-Hydroxyphenylacetate; Hypoxanthine; Taurine; Isobutyrate; L-Isoleucine; Myo-Inositol; KDO(2)-lipid IV(A); L-Lactate; D-Malate; Maltoheptaose; Two linked disacharide pentapeptide murein units (uncrosslinked, middle of chain); Two disacharide linked murein units, pentapeptide crosslinked tetrapeptide (A2pm->D-ala) (middle of chain); Three disacharide linked murein units (pentapeptide crosslinked tetrapeptide (A2pm->D-ala) tetrapeptide corsslinked tetrapeptide (A2pm->D-ala)) (middle of chain); Two disacharide linked murein units, tetrapeptide corsslinked tetrapeptide (A2pm->D-ala) (middle of chain); Three disacharide linked murein units (tetrapeptide crosslinked tetrapeptide (A2pm->D-ala) & tetrapeptide corsslinked tetrapeptide (A2pm->D-ala)) (middle of chain); Two linked disacharide pentapeptide and tetrapeptide murein units (uncrosslinked, middle of chain); Two linked disacharide tetrapeptide murein units (uncrosslinked, middle of chain); Two linked disacharide tetrapeptide and tripeptide murein units (uncrosslinked, middle of chain); Two linked disacharide pentapeptide and tripeptide murein units (uncrosslinked, middle of chain); L-Methionine; Molybdate; Methanesulfonate; NMN; Nitrite; N Ribosylnicotinamide C11H15N2O5; Nitrate; Nitric oxide; Undecaprenyl diphosphate galactose-rhamnose-mannose-abequose-acetyl; Octanoate (n-C8:0); Phenylacetic acid; Phthiocerol dimycocerosate A (Mtb); Propionate (n-C3:0); Phenylpropanoate; L-Prolinylglycine; Putrescine; Pyruvate; Sulfate; L-Valine; Ribitol; Spermidine; D-Ribose.

Boundary reactions, extracellular space, both ways: Salmochelin-S4; D-Sorbitol; Shikimate; Sulfur; D-tartrate; L-tartrate; Tetrathionate; Thiamin; Toluene; Trehalose; Thiosulfate; Tetradecenoate (n-C14:1); Vanillin; Vanillate; D-Xylose.

Boundary reactions, cytosol, leaves the system: 2-Octaprenyl-6-hydroxyphenol; P-Cresol; 5'-deoxyribose; Heme O; Lipoate (protein bound); Molybdate; Siroheme.